Organism: Spirodela polyrhiza
Source: MapMan bin assignment (MapMan store resource 545)

Genes assigned to this bin (2):
- spipo7g0015800
- spipo8g0006600

MapMan bin: Protein biosynthesis > ribosome biogenesis > large ribosomal subunit (LSU) > LSU proteome > component eL42
Identifier: 17.1.2.1.44
Parent bin: Protein biosynthesis > ribosome biogenesis > large ribosomal subunit (LSU) > LSU proteome
